MapMan bin: Photosynthesis > photophosphorylation > cyclic electron flow > PGR5-PGRL1 complex > component PGR5
Species: Petunia axillaris
Database: MapMan bin assignment (PLAZA 5.0)
Identifier: 1.1.6.1.1
Parent bin: Photosynthesis > photophosphorylation > cyclic electron flow > PGR5-PGRL1 complex

Genes assigned to this bin (1):
- Peaxi162Scf00033g02911
